L-arginine degradation via AST pathway in Kluyvera georgiana ATCC 51603

Class: Amino-acid degradation. Proteins placed by automatic annotation (unreviewed entries).

Sub-pathway: L-glutamate and succinate from L-arginine
Step 1 of 5: arginine N-succinyltransferase (EC 2.3.1.109). Genes: astA (M989_02729, A0A1B7JVY1)
  succinyl-CoA + L-arginine = N(2)-succinyl-L-arginine + CoA + H(+) [RHEA:15185]
Step 2 of 5: N-succinylarginine dihydrolase (EC 3.5.3.23). Genes: astB (M989_02727, A0A1B7JVY3)
  N(2)-succinyl-L-arginine + 2 H2O + 2 H(+) = N(2)-succinyl-L-ornithine + 2 NH4(+) + CO2 [RHEA:19533]
Step 4 of 5: succinylglutamate-semialdehyde dehydrogenase (EC 1.2.1.71). Genes: astD (M989_02728, A0A1B7JVW3)
  N-succinyl-L-glutamate 5-semialdehyde + NAD(+) + H2O = N-succinyl-L-glutamate + NADH + 2 H(+) [RHEA:10812]
Step 5 of 5: succinylglutamate desuccinylase (EC 3.5.1.96). Genes: astE (M989_02726, A0A1B7JVV9)
  N-succinyl-L-glutamate + H2O = L-glutamate + succinate [RHEA:15169]
